Selenocysteinyl-tRNA(Sec) biosynthesis in Pseudoclavibacter terrae

Class: Aminoacyl-tRNA biosynthesis. Proteins placed by automatic annotation (unreviewed entries).

Sub-pathway: L-seryl-tRNA(Sec) from L-serine and tRNA(Sec)
Step 1 of 1: serine--tRNA ligase (EC 6.1.1.11). Genes: serS (F8O03_11815, A0A7J5B303)
  tRNA(Sec) + L-serine + ATP = L-seryl-tRNA(Sec) + AMP + diphosphate + H(+) [RHEA:42580]
  tRNA(Ser) + L-serine + ATP = L-seryl-tRNA(Ser) + AMP + diphosphate + H(+) [RHEA:12292]
